Organism: Lampropedia cohaerens. Proteins placed by automatic annotation (unreviewed entries).

Member: UDP-glucose 4-epimerase (EC 5.1.3.2). Genes: AAV94_11620 (A0A0U1PXN2), AAV94_01970 (A0A0U1Q318)
  UDP-alpha-D-glucose = UDP-alpha-D-galactose [RHEA:22168]

Pathway: galactose metabolism (carbohydrate metabolism) in Lampropedia cohaerens.
